Homologous recombination - Hydrogenimonas thermophila
KEGG pathway htm03440
Organism: Hydrogenimonas thermophila (Prokaryotes > Bacteria > Campylobacterota > Hydrogenimonas)
Derived from the reference map by orthology, which does not show that the pathway is active here.
Class: Genetic Information Processing > Replication and repair

## Genes
  recJ (RZR91_12540): single-stranded-DNA-specific exonuclease RecJ [K07462; EC 3.1.-.-]
  RZR91_05035: single-stranded DNA-binding protein [K03111]
  recR (RZR91_04935): recombination mediator RecR [K06187]
  recA (RZR91_00440): recombinase RecA [K03553]
  ruvA (RZR91_06700): Holliday junction branch migration protein RuvA [K03550]
  ruvB (RZR91_10255): Holliday junction branch migration DNA helicase RuvB [K03551; EC 5.6.2.4]
  ruvC (RZR91_12945): crossover junction endodeoxyribonuclease RuvC [K01159; EC 3.1.21.10]
  recG (RZR91_03305): ATP-dependent DNA helicase RecG [K03655; EC 5.6.2.4]
  RZR91_10140: putative DNA binding domain-containing protein [K03655; EC 5.6.2.4]
  RZR91_10825: putative DNA binding domain-containing protein [K03655; EC 5.6.2.4]
  RZR91_05960: AAA family ATPase [K03581; EC 3.1.11.5]
  dnaE (RZR91_09385): DNA polymerase III subunit alpha [K02337; EC 2.7.7.7]
  dnaN (RZR91_00010): DNA polymerase III subunit beta [K02338; EC 2.7.7.7]
  RZR91_01885: DNA polymerase III subunit gamma/tau [K02343; EC 2.7.7.7]
  RZR91_05045: DNA polymerase III subunit delta [K02340; EC 2.7.7.7]
  RZR91_05130: DNA polymerase III subunit delta' [K02341; EC 2.7.7.7]
  RZR91_01725: 3'-5' exonuclease [K02342; EC 2.7.7.7]
  RZR91_02840: 3'-5' exonuclease [K02342; EC 2.7.7.7]
  RZR91_10410: primosomal protein N' [K04066; EC 5.6.2.4]
